# Protein processing in endoplasmic reticulum - Zea mays (maize)
KEGG pathway zma04141
Organism: Zea mays (maize) (Eukaryotes > Plants > Monocots > Grass family)
Derived from the reference map by orthology, which does not show that the pathway is active here.
Class: Genetic Information Processing > Folding, sorting and degradation

The endoplasmic reticulum (ER) is a subcellular organelle where proteins are folded with the help of lumenal chaperones. Newly synthesized peptides enter the ER via the sec61 pore and are glycosylated. Correctly folded proteins are packaged into transport vesicles that shuttle them to the Golgi complex. Misfolded proteins are retained within the ER lumen in complex with molecular chaperones. Proteins that are terminally misfolded bind to BiP and are directed toward degradation through the proteasome in a process called ER-associated degradation (ERAD). Accumulation of misfolded proteins in the ER causes ER stress and activates a signaling pathway called the unfolded protein response (UPR). In certain severe situations, however, the protective mechanisms activated by the UPR are not sufficient to restore normal ER function and cells die by apoptosis.

[Interactions and regulation (reference wiring, genes placed by orthology)]
100280047 [SEC13] group (100280047 [SEC13], 100282624 [SEC13], 100283613 [SEC13], 100283879 [SEC13], 100279874 [SEC31]) binds 100191458 [SEC23] group (100191458 [SEC23], 100191508 [SEC23], 100384491 [SEC23], 103625891 [SEC23], 103652905 [SEC23], 100194158 [SEC24], 100382471 [SEC24], 103646939 [SEC24]) and 100279736 [SAR1] group (100279736 [SAR1], 100283241 [SAR1], 103652863 [SAR1], 542172 [SAR1]).
100192088 [PREB] group (100192088 [PREB], 100281812 [PREB], 100284345 [PREB], 100382688 [PREB]) activates 100279736 [SAR1] group.
100282141 [ERO1L]/100383981 [ERO1L] activates 100282296 [PDIA1] group (100282296 [PDIA1], 103641662 [PDIA1], 606409 [PDIA1], 606410 [PDIA1], 606411 [PDIA1], 606412 [PDIA1], 606416 [PDIA1], 606418 [PDIA1], 606478 [PDIA1], 100192937 [PDIA6], 100381521 [PDIA6], 103641411 [PDIA6], 103653491 [PDIA6], 606413 [PDIA6], 606414 [PDIA6], 606479 [PDIA6]).
100216689 [BCAP31] group (100216689 [BCAP31], 100273803 [BCAP31], 100276154 [BCAP31], 100384252 [BCAP31], 103630179 [BCAP31]) binds the complex of 100193254 [SSR1] group (100193254 [SSR1], 100273641 [SSR1], 100272685 [SSR2], 100283273 [SSR2]) + 100217058 [SEC61A] group (100217058 [SEC61A], 100276798 [SEC61A], 100280289 [SEC61A], 542482 [SEC61A], 100280873 [SEC61B], 100285315 [SEC61B], 100286118 [SEC61B], 103651507 [SEC61B], 100192024 [SEC61G], 100280916 [SEC61G], 100282298 [SEC61G], 100284544 [SEC61G]).
100502378 [UBXN1_4] group (100502378 [UBXN1_4], 103632724 [UBXN6], 103647412 [UBXN6], 100272579 [NSFL1C], 100282371 [NSFL1C], 100283360 [NSFL1C]) binds 100278319 [VCP]/100382880 [VCP]/103639569 [VCP].
100194136 [NPLOC4]/100273080 [NPLOC4]/103649125 [NPLOC4] binds 100278319 [VCP]/100382880 [VCP]/103639569 [VCP] and 100282176 [UFD1]/100282805 [UFD1]/103651806 [UFD1].

[Genes]
100037763: derlin-1.1 [K13989]
100037778: 17.8 kDa class II heat shock protein [K13993]
100191313: uncharacterized protein LOC100191313 [K10839]
100191411: chaperone DNA J2 [K09503]
100191458: protein transport protein sec23-1 isoform X1 [K14006]
100191508: uncharacterized protein LOC100191508 [K14006]
100191552: class I heat shock protein 3 [K13993]
100191598: class II heat shock protein [K13993]
100191694: uncharacterized protein LOC100191694 precursor [K09562]
100191802: dolichyl-diphosphooligosaccharide--protein glycosyltransferase 48 kDasubunit precursor [K12670]
100192024: uncharacterized protein LOC100192024 [K07342]
100192071: uncharacterized protein LOC100192071 [K10666; EC 2.3.2.27]
100192088: sec12-like protein 2 [K14003]
100192585: putative ubiquitin-conjugating enzyme family [K06689; EC 2.3.2.23]
100192684: putative ubiquitin-conjugating enzyme family [K06689; EC 2.3.2.23]
100192699: oligosaccharyl transferase STT3 subunit [K07151; EC 2.4.99.18]
100192813: uncharacterized protein LOC100192813 [K06689; EC 2.3.2.23]
100192928: uncharacterized protein LOC100192928 [K03868; EC 2.3.2.32]
100192937: uncharacterized protein LOC100192937 [K09584; EC 5.3.4.1]
100193107: uncharacterized protein LOC100193107 [K03094]
100193211: uncharacterized protein LOC100193211 [K10666; EC 2.3.2.27]
100193254: uncharacterized protein LOC100193254 precursor [K13249]
100193789: uncharacterized protein LOC100193789 [K04554; EC 2.3.2.23]
100193869: Eukaryotic translation initiation factor 2 subunit alpha [K03237]
100193961: uncharacterized protein LOC100193961 precursor [K10085]
100194136: NPL4 family [K14015]
100194158: uncharacterized protein LOC100194158 [K14007]
100194240: uncharacterized protein LOC100194240 [K10666; EC 2.3.2.27]
100196928: heat shock protein 82 [K04079]
100216689: b-cell receptor-associated protein 31-like containing protein precursor [K14009]
100216704: putative dnaJ chaperone family protein [K09503]
100217058: uncharacterized protein LOC100217058 [K10956]
100217123: uncharacterized protein LOC100217123 [K07151; EC 2.4.99.18]
100217233: uncharacterized protein LOC100217233 [K10601; EC 2.3.2.27]
100217249: putative RING zinc finger domain superfamily protein [K10666; EC 2.3.2.27]
100272368: uncharacterized protein LOC100272368 [K04079]
100272466: uncharacterized protein LOC100272466 [K10575; EC 2.3.2.23]
100272579: uncharacterized protein LOC100272579 [K14012]
100272685: uncharacterized protein LOC100272685 precursor [K13250]
100272688: uncharacterized protein LOC100272688 [K09518]
100272911: uncharacterized protein LOC100272911 [K03283]
100273080: uncharacterized protein LOC100273080 [K14015]
100273270: uncharacterized protein LOC100273270 [K11863; EC 3.4.22.-]
100273288: calreticulin-3 precursor [K08057]
100273449: uncharacterized protein LOC100273449 [K09561; EC 2.3.2.27]
100273641: translocon-associated protein alpha subunit precursor [K13249]
100273803: uncharacterized protein LOC100273803 precursor [K14009]
100273881: uncharacterized protein LOC100273881 precursor [K12667]
100274023: uncharacterized protein LOC100274023 [K09562]
100274092: dolichyl-diphosphooligosaccharide--protein glycosyltransferase 48 kDasubunit precursor [K12670]
pco097024a (100274218): Cell division control protein 48 homolog
100274222: DNA repair protein RAD23 [K10839]
100274593: uncharacterized protein LOC100274593 [K13993]
100275241: uncharacterized protein LOC100275241 [K09562]
100276129: uncharacterized protein LOC100276129 [K26502]
100276133: uncharacterized protein LOC100276133 [K13993]
100276154: uncharacterized protein LOC100276154 [K14009]
100276798: uncharacterized protein LOC100276798 [K10956]
100277314: uncharacterized protein LOC100277314 [K26502]
100277908: uncharacterized LOC100277908 [K03283]
100278319: uncharacterized protein LOC100278319 [K13525]
100279293: uncharacterized protein LOC100279293 [K05546; EC 3.2.1.207]
100279494: uncharacterized protein LOC100279494 [K13719; EC 3.1.2.-]
100279534: uncharacterized protein LOC100279534 precursor [K08288]
100279728: uncharacterized protein LOC100279728 [K03237]
100279736: SAR-like protein [K07953; EC 3.6.5.-]
100279808: uncharacterized protein LOC100279808 precursor [K08288]
100279874: uncharacterized protein LOC100279874 [K14005]
100279881: uncharacterized protein LOC100279881 [K07151; EC 2.4.99.18]
100279899: uncharacterized protein LOC100279899 precursor [K09486]
100279926: uncharacterized protien LOC100279926 precursor [K09487]
100279928: uncharacterized protein LOC100279928 precursor [K12667]
100279983: Fes1A [K09562]
100279992: uncharacterized protein LOC100279992 [K09487]
100280047: uncharacterized protein LOC100280047 [K14004]
100280289: uncharacterized protein LOC100280289 [K10956]
100280317: uncharacterized protein LOC100280317 [K09503]
100280354: uncharacterized protein LOC100280354 [K03283]
100280388: uncharacterized protein LOC100280388 [K03094]
100280571: uncharacterized protein LOC100280571 [K06689; EC 2.3.2.23]
100280576: 16.9 kDa class I heat shock protein 1 [K13993]
100280873: protein transport protein Sec61 beta subunit [K09481]
100280907: uncharacterized protein LOC100280907 [K09486]
100280916: protein transport protein SEC61 gamma subunit [K07342]
100281133: zinc finger, C3HC4 type family protein [K10666; EC 2.3.2.27]
100281798: uncharacterized protein LOC100281798 [K13993]
100281806: heat shock cognate 70 kDa protein 2 [K03283]
100281812: uncharacterized protein LOC100281812 [K14003]
100281830: ubiquitin-conjugating enzyme E2-17 kDa [K06689; EC 2.3.2.23]
100282012: 16.9 kDa class I heat shock protein 1 [K13993]
100282087: uncharacterized protein LOC100282087 [K26501]
100282088: 22.0 kDa class IV heat shock protein [K13993]
100282141: endoplasmic oxidoreductin-1 [K10950; EC 1.8.4.-]
100282148: dnaJ subfamily [K09523]
100282176: uncharacterized protein LOC100282176 [K14016]
100282238: ubiquilin-1 [K04523]
100282249: SKP1-like protein 1B [K03094]
100282286: uncharacterized protein LOC100282286 precursor [K19478]
100282296: uncharacterized protein LOC100282296 precursor [K09580; EC 5.3.4.1]
100282298: protein transport protein SEC61 gamma subunit [K07342]
100282371: uncharacterized protein LOC100282371 [K14012]
100282405: uncharacterized protein LOC100282405 [K23741; EC 3.2.1.209]
100282427: uncharacterized protein LOC100282427 [K10839]
100282624: SEC13-related protein [K14004]
100282762: uncharacterized protein LOC100282762 [K10839]
100282805: uncharacterized protein LOC100282805 [K14016]
100282809: uncharacterized protein LOC100282809 precursor [K10088]
100282870: STIP1 homology and U box-containing protein 1 [K09561; EC 2.3.2.27]
100282884: uncharacterized protein LOC100282884 precursor [K12666]
100282956: 16.9 kDa class I heat shock protein 3 [K13993]
100283106: ubiquitin-conjugating enzyme E2 7 [K10575; EC 2.3.2.23]
100283179: uncharacterized protein LOC100283179 [K10839]
100283239: 22.0 kDa class IV heat shock protein precursor [K13993]
100283241: GTP-binding protein SAR1A [K07953; EC 3.6.5.-]
100283253: ubiquitin-conjugating enzyme E2 J2 [K04554; EC 2.3.2.23]
100283273: uncharacterized protein LOC100283273 precursor [K13250]
100283299: uncharacteriized protein LOC100283299 [K03094]
100283315: uncharacterized protein LOC100283315 precursor [K10088]
100283360: UBA and UBX domain-containing protein [K14012]
100283523: uncharacterized protein LOC100283523 [K11863; EC 3.4.22.-]
100283585: dnaJ protein [K09503]
100283613: SEC13-related protein [K14004]
100283766: uncharacterized protein LOC100283766 [K13993]
100283782: RING finger protein 5 [K10666; EC 2.3.2.27]
100283879: SEC13-related protein [K14004]
100283886: chloroplast small heat shock protein [K13993]
100283947: calnexin precursor [K08054]
100283983: uncharacterized protein LOC100283983 [K04523]
100284345: sec12-like protein 2 [K14003]
100284401: uncharacterized protein LOC100284401 [K10578; EC 2.3.2.23]
100284410: uncharacterized protein LOC100284410 precursor [K28202]
100284544: protein transport protein SEC61 gamma subunit [K07342]
100284772: 22.0 kDa class IV heat shock protein precursor [K13993]
100284836: protein binding protein [K10636; EC 2.3.2.36]
100285108: uncharacterized protein LOC100285108 precursor [K09487]
100285254: dolichyl-diphosphooligosaccharide--protein glycosyltransferase 67 kDasubunit precursor [K12666]
100285315: protein transport protein Sec61 beta subunit [K09481]
100285413: uncharacterized protein LOC100285413 [K06689; EC 2.3.2.23]
100285576: 16.9 kDa class I heat shock protein 2 [K13993]
100285907: uncharacterized protein LOC100285907 [K10666; EC 2.3.2.27]
100285914: uncharacterized protein LOC100285914 [K03094]
100286003: heat shock protein 90-6, mitochondrial [K09487]
100286031: SKP1-like protein 1A [K03094]
100286044: 16.9 kDa class I heat shock protein 1 [K13993]
100286118: protein transport protein Sec61 beta subunit [K09481]
100286168: stromal 70 kDa heat shock-related protein [K03283]
100286182: uncharacterized protein LOC100286182 [K12275]
100286223: uncharacterized protein LOC100286223 [K06689; EC 2.3.2.23]
100286356: uncharacterized protein LOC100286356 [K10666; EC 2.3.2.27]
100286373: uncharacterized protein LOC100286373 [K10666; EC 2.3.2.27]
100304380: uncharacterized protein LOC100304380 [K01456; EC 3.5.1.52]
100381521: uncharacterized protein LOC100381521 precursor [K09584; EC 5.3.4.1]
100381538: uncharacterized protein LOC100381538 precursor [K09517]
100382017: uncharacterized protein LOC100382017 [K04523]
100382232: uncharacterized protein LOC100382232 precursor [K08057]
100382437: putative dnaJ chaperone family protein [K09503]
100382471: uncharacterized protein LOC100382471 [K14007]
100382512: uncharacterized protein LOC100382512 [K07151; EC 2.4.99.18]
100382688: uncharacterized protein LOC100382688 [K14003]
100382771: uncharacterized protein LOC100382771 [K14018]
100382880: uncharacterized protein LOC100382880 [K13525]
100383105: uncharacterized protein LOC100383105 [K13993]
100383383: uncharacterized protein LOC100383383 [K04523]
100383593: putative glucan 13-alpha-glucosidase precursor [K05546; EC 3.2.1.207]
100383793: uncharacterized protein LOC100383793 [K09487]
100383981: uncharacterized protein LOC100383981 [K10950; EC 1.8.4.-]
100384252: uncharacterized protein LOC100384252 [K14009]
100384282: uncharacterized protein LOC100384282 [K10601; EC 2.3.2.27]
100384319: uncharacterized protein LOC100384319 [K09540]
100384473: uncharacterized protein LOC100384473 [K04079]
100384478: uncharacterized protein LOC100384478 [K04079]
100384491: uncharacterized protein LOC100384491 [K14006]
100501213: probable E3 ubiquitin ligase SUD1 isoform X1 [K10661; EC 2.3.2.27]
100501536: heat shock protein 1 [K03283]
100502378: uncharacterized protein LOC100502378 [K24348]
100502479: uncharacterized protein LOC100502479 [K01230; EC 3.2.1.113]
103625723: protein transporter [K12275]
103625886: heat shock 70 kDa protein BIP2 [K09490; EC 5.6.1.10]
103625891: protein transport protein sec23-1 [K14006]
103625973: stromal 70 kDa heat shock-related protein, chloroplastic [K03283]
103627708: alpha-mannosidase I MNS5 isoform X1 [K10084]
103627875: UDP-glucose:glycoprotein glucosyltransferase [K11718; EC 2.4.1.-]
103628765: SKP1-like protein 1 [K03094]
103629136: heat shock protein 90-6, mitochondrial isoform X1 [K09487]
103630059: dnaJ protein ERDJ3B [K09517]
103630179: uncharacterized protein LOC103630179 [K14009]
103632724: plant UBX domain-containing protein 2 [K14011]
103633114: serine/threonine-protein kinase/endoribonuclease IRE1 [K08852; EC 2.7.11.1, 3.1.26.-]
103633177: E3 ubiquitin protein ligase RIN2 [K10636; EC 2.3.2.36]
103633231: 18.8 kDa class V heat shock protein [K13993]
103633515: protein transport protein SEC31 homolog
103633963: ERAD-associated E3 ubiquitin-protein ligase component HRD3 isoform X1 [K14026]
103634220: 17.9 kDa class I heat shock protein [K13993]
103634464: heat shock cognate 70 kDa protein [K03283]
103634565: ubiquitin-conjugating enzyme E2 32-like [K10578; EC 2.3.2.23]
103634739: RING-box protein 1-like [K03868; EC 2.3.2.32]
103634805: 16.9 kDa class I heat shock protein 1 [K13993]
103635449: dnaJ homolog subfamily
103635523: chaperone protein dnaJ 49 [K09518]
103635762: heat shock 70 kDa protein [K03283]
103635788: uncharacterized protein LOC103635788 [K10666; EC 2.3.2.27]
103635893: cullin-1-like [K03347]
103636597: probable ubiquitin conjugation factor E4 [K10597; EC 2.3.2.27]
103637376: luminal-binding protein 3-like [K09490; EC 5.6.1.10]
103638020: subtilisin-like protease SBT6.1 isoform X1 [K08653; EC 3.4.21.112]
103638745: probable E3 ubiquitin ligase SUD1 [K10661; EC 2.3.2.27]
103639061: probable ubiquitin conjugation factor E4 [K10597; EC 2.3.2.27]
103639183: 17.0 kDa class II heat shock protein-like [K13993]
103639339: ERAD-associated E3 ubiquitin-protein ligase component HRD3 isoform X1 [K14026]
103639569: cell division control protein 48 homolog E [K13525]
103639869: dnaJ protein homolog 2 [K09503]
103639924: heat shock 70 kDa protein 4 [K03283]
103640467: dnaJ protein homolog 2 [K09503]
103641392: cullin-1 isoform X1 [K03347]
103641411: protein disulfide isomerase-like 2-1 [K09584; EC 5.3.4.1]
103641549: dnaJ protein ERDJ2 [K09540]
103641662: protein disulfide isomerase-like 1-2 [K09580; EC 5.3.4.1]
103641707: heat shock 70 kDa protein BIP2 [K09490; EC 5.6.1.10]
103642037: mannosyl-oligosaccharide 1,2-alpha-mannosidase MNS1 [K01230; EC 3.2.1.113]
103644970: ubiquitin-conjugating enzyme E2 34 [K04554; EC 2.3.2.23]
103646939: protein transport protein Sec24-like CEF [K14007]
103647314: calreticulin-like [K08057]
103647347: uncharacterized protein LOC103647347 isoform X1 [K09562]
103647412: plant UBX domain-containing protein 2 [K14011]
103647533: heat shock protein 81-1 [K04079]
103647662: serine/threonine-protein kinase/endoribonuclease IRE1 isoform X1 [K08852; EC 2.7.11.1, 3.1.26.-]
103647870: SKP1-like protein 1A [K03094]
103648145: SKP1-like protein 1 [K03094]
103648149: SKP1-like protein 1 [K03094]
103648178: SKP1-like protein 1 [K03094]
103649125: NPL4-like protein [K14015]
103649426: SKP1-like protein 1 [K03094]
103649432: SKP1-like protein 1 [K03094]
103649912: RING-box protein 1a [K03868; EC 2.3.2.32]
103650436: stromal 70 kDa heat shock-related protein, chloroplastic-like [K03283]
103650526: probable mediator of RNA polymerase II transcription subunit 37c [K03283]
103651028: heat shock 70 kDa protein-like [K03283]
103651070: uncharacterized protein LOC103651070 [K06689; EC 2.3.2.23]
103651507: protein transport protein Sec61 subunit beta [K09481]
103651627: chaperone protein dnaJ 49-like [K09518]
103651806: ubiquitin recognition factor in ER-associated degradation protein 1 [K14016]
103652327: alpha-glucosidase 2 isoform X1 [K01228; EC 3.2.1.106]
103652383: SKP1-like protein 1 [K03094]
103652717: heat shock cognate 70 kDa protein 2 isoform X1 [K03283]
103652863: GTP-binding protein SAR2 [K07953; EC 3.6.5.-]
103652905: protein transport protein SEC23 [K14006]
103652917: oligosaccharyltransferase complex subunit ostc [K26501]
103653491: protein disulfide isomerase-like 2-1 [K09584; EC 5.3.4.1]
103653979: heat shock 70 kDa protein 17 [K09486]
103654927: ubiquitin-conjugating enzyme E2 28-like [K06689; EC 2.3.2.23]
103654949: uncharacterized protein LOC100284632 [K13993]
103656052: ubiquitin-conjugating enzyme E2 34 [K04554; EC 2.3.2.23]
109941019: LOW QUALITY PROTEIN: luminal-binding protein 3-like [K09490; EC 5.6.1.10]
109944271: 18.6 kDa class III heat shock protein [K13993]
118473030: 18.6 kDa class III heat shock protein-like [K13993]
118474115: SKP1-like protein 1 [K03094]
118476267: SKP1-like protein 1 [K03094]
541665: ubiquitin conjugating enzyme [K06689; EC 2.3.2.23]
541686: dolichyl-diphosphooligosaccharide--protein glycosyltransferase subunit DAD1 [K12668]
541984: Ubiquitin carrier protein [K10575; EC 2.3.2.23]
542172: uncharacterized protein LOC542172 [K07953; EC 3.6.5.-]
542293: 17.0 kDa class II heat shock protein [K13993]
542421: calnexin homolog precursor [K08054]
542482: preprotein translocase subunit SECY, chloroplastic [K10956]
542576: heat shock protein26 [K13993]
542600: ubiquitin-conjugating enzyme protein E2 [K10575; EC 2.3.2.23]
542602: low molecular weight heat shock protein precursor [K13993]
542723: 17.5 kDa class II heat shock protein [K13993]
542732: calreticulin precursor [K08057]
606409: protein disulfide-isomerase precursor [K09580; EC 5.3.4.1]
606410: protein disulfide isomerase 2 precursor [K09580; EC 5.3.4.1]
606411: protein disulfide isomerase 3 precursor [K09580; EC 5.3.4.1]
606412: protein disulfide isomerase 4 precursor [K09580; EC 5.3.4.1]
606413: protein disulfide isomerase 6 precursor [K09584; EC 5.3.4.1]
606414: protein disulfide isomerase 7 precursor [K09584; EC 5.3.4.1]
606416: protein disulfide isomerase 10 precursor [K09580; EC 5.3.4.1]
606418: protein disulfide isomerase 5 precursor [K09580; EC 5.3.4.1]
606470: derlin-1.2 [K13989]
606471: derlin-2.1 [K13989]
606472: derlin-2.2 [K13989]
606478: protein disulfide isomerase11 precursor [K09580; EC 5.3.4.1]
606479: protein disulfide isomerase 8 precursor [K09584; EC 5.3.4.1]
732808: luminal-binding protein 2 precursor [K09490; EC 5.6.1.10]
732809: luminal-binding protein 3 precursor [K09490; EC 5.6.1.10]
